Molybdopterin biosynthesis in Streptomyces stelliscabiei

Class: Cofactor biosynthesis. Proteins placed by automatic annotation (unreviewed entries).

Member: molybdopterin molybdotransferase (EC 2.10.1.1). Genes: H4687_004055 (A0A8I0P1K3), H4687_004729 (A0A8I0P5H0)
  adenylyl-molybdopterin + molybdate = Mo-molybdopterin + AMP + H(+) [RHEA:35047]
Member: GTP 3',8-cyclase (EC 4.1.99.22). Genes: moaA (H4687_002207, A0A8I0TSB1)
  GTP + AH2 + S-adenosyl-L-methionine = (8S)-3',8-cyclo-7,8-dihydroguanosine 5'-triphosphate + 5'-deoxyadenosine + L-methionine + A + H(+) [RHEA:49576]
Member: cyclic pyranopterin monophosphate synthase (EC 4.6.1.17). Genes: moaC (H4687_004054, A0A8I0P460)
  (8S)-3',8-cyclo-7,8-dihydroguanosine 5'-triphosphate = cyclic pyranopterin phosphate + diphosphate [RHEA:49580]
Other members. Genes: H4687_004053 (A0A8I0P668)
